EMBL GEMs Quasibacillus thermotolerans SGZ 8: Cell Envelope Biosynthesis
Organism: Quasibacillus thermotolerans SGZ 8
46 reactions and 28 genes.
The model file names no subsystems; reactions are grouped by the subsystem or pathway that their identifiers have in BiGG, VMH, KEGG or MetaCyc, so a group may be only a fragment of its pathway.

1. Acyl-[acyl-carrier-protein] synthetase  (n-C18:1)
   Acyl carrier protein + ATP + Octadecenoate (n-C18:1) → AMP + Cis-octadec-11-enoyl-[acyl-carrier protein] (n-C18:1) + Diphosphate  (cytosol)

2. Acyl-[acyl-carrier-protein] synthetase  (n-C18:0), EC 6.2.1.20
   Acyl carrier protein + ATP + Octadecanoate (n-C18:0) → AMP + Octadecanoyl-ACP (n-C18:0ACP) + Diphosphate  (cytosol)

3. D-alanine-D-alanine ligase (reversible), EC 6.3.2.4
   2 D-Alanine + ATP ⇌ ADP + D-Alanyl-D-alanine + H+ + Phosphate  (cytosol)
   Genes: WP_039230226.1

4. UDP-N-acetylmuramoyl-L-alanyl-D-glutamyl-meso-2,6-diaminopimeloyl-D-alanyl-D-alanine synthetase, EC 6.3.2.10
   D-Alanyl-D-alanine + ATP + UDP-N-acetylmuramoyl-L-alanyl-D-gamma-glutamyl-meso-2,6-diaminopimelate → ADP + H+ + Phosphate + UDP-N-acetylmuramoyl-L-alanyl-D-glutamyl-meso-2,6-diaminopimeloyl-D-alanyl-D-alanine  (cytosol)
   Genes: WP_039230223.1 or WP_083965903.1

5. Phospho-N-acetylmuramoyl-pentapeptide-transferase (meso-2,6-diaminopimelate), EC 2.7.8.13
   Undecaprenyl phosphate + UDP-N-acetylmuramoyl-L-alanyl-D-glutamyl-meso-2,6-diaminopimeloyl-D-alanyl-D-alanine → Undecaprenyl-diphospho-N-acetylmuramoyl-L-alanyl-D-glutamyl-meso-2,6-diaminopimeloyl-D-alanyl-D-alanine + UMP  (cytosol)
   Genes: WP_039231961.1

6. UDP-N-acetylglucosamine-N-acetylmuramyl-(pentapeptide)pyrophosphoryl-undecaprenol N-acetylglucosamine transferase, EC 2.4.1.227
   UDP-N-acetyl-D-glucosamine + Undecaprenyl-diphospho-N-acetylmuramoyl-L-alanyl-D-glutamyl-meso-2,6-diaminopimeloyl-D-alanyl-D-alanine → H+ + Undecaprenyl-diphospho-N-acetylmuramoyl-(N-acetylglucosamine)-L-ala-D-glu-meso-2,6-diaminopimeloyl-D-ala-D-ala + UDP  (cytosol)
   Genes: WP_039231970.1 or WP_052717103.1

7. Fatty-acid-CoA ligase (decanoate transport via vectoral Co-A coupling)
   ATP [cytosol] + CoA [cytosol] + Decanoate (n-C10:0) [periplasm] + H+ [periplasm] → AMP [cytosol] + Decanoyl-CoA (n-C10:0CoA) [cytosol] + H+ [cytosol] + Diphosphate [cytosol]
   Genes: WP_039233171.1 or WP_039237472.1 or WP_039237955.1

8. Fatty-acid-CoA ligase (dodecanoate transport via vectoral Co-A coupling)
   ATP [cytosol] + CoA [cytosol] + Dodecanoate (n-C12:0) [periplasm] + H+ [periplasm] → AMP [cytosol] + Dodecanoyl-CoA (n-C12:0CoA) [cytosol] + H+ [cytosol] + Diphosphate [cytosol]
   Genes: WP_039233171.1 or WP_039237472.1 or WP_039237955.1

9. Fatty-acid-CoA thioesterase (dodecanoate), EC 3.1.2.2
   Dodecanoyl-CoA (n-C12:0CoA) + H2O → CoA + Dodecanoate (n-C12:0) + H+  (cytosol)

10. Fatty-acid-CoA ligase (tetradecanoate transport via vectoral Co-A coupling)
   ATP [cytosol] + CoA [cytosol] + H+ [periplasm] + Tetradecanoate (n-C14:0) [periplasm] → AMP [cytosol] + H+ [cytosol] + Diphosphate [cytosol] + Tetradecanoyl-CoA (n-C14:0CoA) [cytosol]
   Genes: WP_039233171.1 or WP_039237472.1 or WP_039237955.1

11. Fatty-acid-CoA thioesterase (tetradecanoate), EC 3.1.2.2
   H2O + Tetradecanoyl-CoA (n-C14:0CoA) → CoA + H+ + Tetradecanoate (n-C14:0)  (cytosol)
   Genes: WP_099098544.1

12. Fatty-acid-CoA ligase (tetradecenoate transport via vectoral Co-A coupling)
   ATP [cytosol] + CoA [cytosol] + H+ [periplasm] + Tetradecenoate (n-C14:1) [periplasm] → AMP [cytosol] + H+ [cytosol] + Diphosphate [cytosol] + Tetradecenoyl-CoA (n-C14:1CoA) [cytosol]
   Genes: WP_039233171.1 or WP_039237472.1 or WP_039237955.1

13. Fatty-acid-CoA thioesterase (tetradecenoate)
   H2O + Tetradecenoyl-CoA (n-C14:1CoA) → CoA + H+ + Tetradecenoate (n-C14:1)  (cytosol)

14. Fatty-acid-CoA ligase (hexadecanoate transport via vectoral Co-A coupling)
   ATP [cytosol] + CoA [cytosol] + H+ [periplasm] + Hexadecanoate (n-C16:0) [periplasm] → AMP [cytosol] + H+ [cytosol] + Palmitoyl-CoA (n-C16:0CoA) [cytosol] + Diphosphate [cytosol]
   Genes: WP_039233171.1 or WP_039237472.1 or WP_039237955.1

15. Fatty-acid-CoA thioesterase (hexadecanoate), EC 3.1.2.22
   H2O + Palmitoyl-CoA (n-C16:0CoA) → CoA + H+ + Hexadecanoate (n-C16:0)  (cytosol)
   Genes: WP_099098544.1

16. Acyl-[acyl-carrier-protein] synthetase  (n-C16:0), EC 6.2.1.20
   Acyl carrier protein + ATP + Hexadecanoate (n-C16:0) → AMP + Palmitoyl-ACP (n-C16:0ACP) + Diphosphate  (cytosol)

17. Fatty-acid-CoA ligase (hexadecenoate transport via vectoral Co-A coupling)
   ATP [cytosol] + CoA [cytosol] + H+ [periplasm] + Hexadecenoate (n-C16:1) [periplasm] → AMP [cytosol] + H+ [cytosol] + Hexadecenoyl-CoA (n-C16:1CoA) [cytosol] + Diphosphate [cytosol]
   Genes: WP_039233171.1 or WP_039237472.1 or WP_039237955.1

18. Fatty-acid-CoA thioesterase (hexadecenoate)
   H2O + Hexadecenoyl-CoA (n-C16:1CoA) → CoA + H+ + Hexadecenoate (n-C16:1)  (cytosol)
   Genes: WP_099098544.1

19. Acyl-[acyl-carrier-protein] synthetase  (n-C16:1)
   Acyl carrier protein + ATP + Hexadecenoate (n-C16:1) → AMP + Cis-hexadec-9-enoyl-[acyl-carrier protein] (n-C16:1) + Diphosphate  (cytosol)

20. Fatty-acid-CoA ligase (octadecanoate transport via vectoral Co-A coupling)
   ATP [cytosol] + CoA [cytosol] + H+ [periplasm] + Octadecanoate (n-C18:0) [periplasm] → AMP [cytosol] + H+ [cytosol] + Diphosphate [cytosol] + Stearoyl-CoA (n-C18:0CoA) [cytosol]
   Genes: WP_039233171.1 or WP_039237472.1 or WP_039237955.1

21. Fatty-acid-CoA ligase (octadecenoate transport via vectoral Co-A coupling)
   ATP [cytosol] + CoA [cytosol] + H+ [periplasm] + Octadecenoate (n-C18:1) [periplasm] → AMP [cytosol] + H+ [cytosol] + Octadecenoyl-CoA (n-C18:1CoA) [cytosol] + Diphosphate [cytosol]
   Genes: WP_039233171.1 or WP_039237472.1 or WP_039237955.1

22. Fatty-acid-CoA ligase (hexanoate transport via vectoral Co-A coupling)
   ATP [cytosol] + CoA [cytosol] + H+ [periplasm] + Hexanoate (n-C6:0) [periplasm] → AMP [cytosol] + H+ [cytosol] + Hexanoyl-CoA (n-C6:0CoA) [cytosol] + Diphosphate [cytosol]
   Genes: WP_039233171.1 or WP_039237472.1 or WP_039237955.1

23. Fatty-acid-CoA ligase (octanoate transport via vectoral Co-A coupling)
   ATP [cytosol] + CoA [cytosol] + H+ [periplasm] + Octanoate (n-C8:0) [periplasm] → AMP [cytosol] + H+ [cytosol] + Octanoyl-CoA (n-C8:0CoA) [cytosol] + Diphosphate [cytosol]
   Genes: WP_039233171.1 or WP_039237472.1 or WP_039237955.1

24. Glucosamine-1-phosphate N-acetyltransferase, EC 2.3.1.157
   Acetyl-CoA + D-Glucosamine 1-phosphate → N-Acetyl-D-glucosamine 1-phosphate + CoA + H+  (cytosol)
   Genes: WP_039234737.1 or WP_039237178.1

25. UDP-N-acetylglucosamine diphosphorylase, EC 2.7.7.23
   N-Acetyl-D-glucosamine 1-phosphate + H+ + UTP → Diphosphate + UDP-N-acetyl-D-glucosamine  (cytosol)
   Genes: WP_039234737.1 or WP_039237178.1

26. UDP-N-acetylglucosamine 1-carboxyvinyltransferase, EC 2.5.1.7
   Phosphoenolpyruvate + UDP-N-acetyl-D-glucosamine → Phosphate + UDP-N-acetyl-3-O-(1-carboxyvinyl)-D-glucosamine  (cytosol)
   Genes: WP_039232946.1 or WP_039232990.1

27. UDP-N-acetylenolpyruvoylglucosamine reductase, EC 1.3.1.98
   H+ + NADPH + UDP-N-acetyl-3-O-(1-carboxyvinyl)-D-glucosamine → NADP+ + UDP-N-acetylmuramate  (cytosol)
   Genes: WP_099098530.1

28. UDP-N-acetylmuramoyl-L-alanine synthetase, EC 6.3.2.8
   L-Alanine + ATP + UDP-N-acetylmuramate → ADP + H+ + Phosphate + UDP-N-acetylmuramoyl-L-alanine  (cytosol)
   Genes: WP_039234123.1

29. UDP-N-acetylmuramoyl-L-alanyl-D-glutamate synthetase, EC 6.3.2.9
   ATP + D-Glutamate + UDP-N-acetylmuramoyl-L-alanine → ADP + H+ + Phosphate + UDP-N-acetylmuramoyl-L-alanyl-D-glutamate  (cytosol)
   Genes: WP_039231964.1

30. UDP-N-acetylmuramoyl-L-alanyl-D-glutamyl-meso-2,6-diaminopimelate synthetase, EC 6.3.2.13
   Meso-2,6-Diaminoheptanedioate + ATP + UDP-N-acetylmuramoyl-L-alanyl-D-glutamate → ADP + H+ + Phosphate + UDP-N-acetylmuramoyl-L-alanyl-D-gamma-glutamyl-meso-2,6-diaminopimelate  (cytosol)
   Genes: WP_039231958.1 or WP_083965879.1

31. Glutamine-fructose-6-phosphate transaminase, EC 2.6.1.16
   D-Fructose 6-phosphate + L-Glutamine → D-Glucosamine 6-phosphate + L-Glutamate  (cytosol)
   Genes: WP_039230459.1

32. Phosphoglucosamine mutase, EC 5.4.2.10
   D-Glucosamine 1-phosphate ⇌ D-Glucosamine 6-phosphate  (cytosol)
   Genes: WP_039230460.1

33. Glutamate racemase, EC 5.1.1.3
   D-Glutamate ⇌ L-Glutamate  (cytosol)
   Genes: WP_039237014.1

34. Murein D,D-carboxypeptidase (murein5p3p) (periplasm), EC 3.4.16.4
   H2O + Two linked disacharide pentapeptide and tripeptide murein units (uncrosslinked, middle of chain) → D-Alanine + Two linked disacharide tetrapeptide and tripeptide murein units (uncrosslinked, middle of chain)  (extracellular space)
   Genes: WP_039237713.1

35. Myo-inositol 1-phosphatase, EC 3.1.3.25
   H2O + 1D-myo-Inositol 1-phosphate → Myo-Inositol + Phosphate  (cytosol)
   Genes: WP_039231860.1

36. Murein polymerizing transglycosylase
   2 Undecaprenyl-diphospho-N-acetylmuramoyl-(N-acetylglucosamine)-L-ala-D-glu-meso-2,6-diaminopimeloyl-D-ala-D-ala → 2 H+ + Two linked disacharide pentapeptide murein units (uncrosslinked, middle of chain) + 2 Undecaprenyl diphosphate  (extracellular space)
   Genes: WP_039233540.1

37. Murein crosslinking transpeptidase 1A:(A2pm->D-ala) (periplasm)
   Two linked disacharide pentapeptide murein units (uncrosslinked, middle of chain) → D-Alanine + Two disacharide linked murein units, pentapeptide crosslinked tetrapeptide (A2pm->D-ala) (middle of chain)  (extracellular space)
   Genes: WP_039233540.1

38. Murein D,D-carboxypeptidase (murein5px4p) (periplasm), EC 3.4.16.4
   H2O + Two disacharide linked murein units, pentapeptide crosslinked tetrapeptide (A2pm->D-ala) (middle of chain) → D-Alanine + Two disacharide linked murein units, tetrapeptide corsslinked tetrapeptide (A2pm->D-ala) (middle of chain)  (extracellular space)
   Genes: WP_039237713.1

39. Murein crosslinking transpeptidase 1B:(A2pm->A2pm) (periplasm)
   Two linked disacharide pentapeptide murein units (uncrosslinked, middle of chain) → D-Alanyl-D-alanine + Two disacharide linked murein units, pentapeptide corsslinked tripeptide (A2pm->A2pm) (middle of chain)  (extracellular space)
   Genes: WP_039233540.1

40. Murein D,D-carboxypeptidase (murein5p5p) (periplasm), EC 3.4.16.4
   H2O + Two linked disacharide pentapeptide murein units (uncrosslinked, middle of chain) → D-Alanine + Two linked disacharide pentapeptide and tetrapeptide murein units (uncrosslinked, middle of chain)  (extracellular space)
   Genes: WP_039237713.1

41. Murein D,D-carboxypeptidase (murein5p4p) (periplasm), EC 3.4.16.4
   H2O + Two linked disacharide pentapeptide and tetrapeptide murein units (uncrosslinked, middle of chain) → D-Alanine + Two linked disacharide tetrapeptide murein units (uncrosslinked, middle of chain)  (extracellular space)
   Genes: WP_039237713.1

42. Murein polymerizing transglycosylase 2 (three linked units)
   Two linked disacharide pentapeptide murein units (uncrosslinked, middle of chain) + Undecaprenyl-diphospho-N-acetylmuramoyl-(N-acetylglucosamine)-L-ala-D-glu-meso-2,6-diaminopimeloyl-D-ala-D-ala → H+ + Three linked disacharide pentapeptide murein units (uncrosslinked, middle of chain) + Undecaprenyl diphosphate  (extracellular space)
   Genes: WP_039233540.1

43. Murein crosslinking transpeptidase 1A:(A2pm->D-ala) (periplasm)
   Three linked disacharide pentapeptide murein units (uncrosslinked, middle of chain) → 2 D-Alanine + Three disacharide linked murein units (pentapeptide crosslinked tetrapeptide (A2pm->D-ala) tetrapeptide corsslinked tetrapeptide (A2pm->D-ala)) (middle of chain)  (extracellular space)
   Genes: WP_039233540.1

44. Murein D,D-carboxypeptidase (murein5px4px4p) (periplasm), EC 3.4.16.4
   H2O + Three disacharide linked murein units (pentapeptide crosslinked tetrapeptide (A2pm->D-ala) tetrapeptide corsslinked tetrapeptide (A2pm->D-ala)) (middle of chain) → D-Alanine + Three disacharide linked murein units (tetrapeptide crosslinked tetrapeptide (A2pm->D-ala) & tetrapeptide corsslinked tetrapeptide (A2pm->D-ala)) (middle of chain)  (extracellular space)
   Genes: WP_039237713.1

45. Undecaprenyl-diphosphatase (periplasm)
   H2O + Undecaprenyl diphosphate → H+ + Phosphate + Undecaprenyl phosphate  (extracellular space)
   Genes: WP_039237506.1

46. Undecaprenyl-diphosphatase
   H2O + Undecaprenyl diphosphate → H+ + Phosphate + Undecaprenyl phosphate  (cytosol)
   Genes: WP_039230852.1 or WP_039235735.1 or WP_039237506.1

Genes: WP_039230226.1, WP_099098544.1, WP_039233171.1, WP_039237472.1, WP_039237955.1, WP_039234737.1, WP_039237178.1, WP_039230459.1, WP_039237014.1, WP_039233540.1, WP_039237713.1, WP_039231860.1, WP_039231961.1, WP_039230460.1, WP_039231958.1, WP_083965879.1, WP_039232946.1, WP_039232990.1, WP_039231970.1, WP_052717103.1, WP_039231964.1, WP_039234123.1, WP_099098530.1, WP_039230852.1, WP_039235735.1, WP_039237506.1, WP_039230223.1, WP_083965903.1